Valine, leucine and isoleucine degradation - Peribacillus sp. R9-11
KEGG pathway peri00280
Organism: Peribacillus sp. R9-11 (Prokaryotes > Bacteria > Bacilli > Peribacillus)
Derived from the reference map by orthology, which does not show that the pathway is active here.
Class: Metabolism > Amino acid metabolism

Leucine degradation, leucine => acetoacetate + acetyl-CoA (module M00036, partly present)
(1) L-Leucine <=> 4-Methyl-2-oxopentanoate. L-Leucine + 2-Oxoglutarate <=> 4-Methyl-2-oxopentanoate + L-Glutamate (R01090, EC 2.6.1.42). Catalysed by branched-chain amino acid aminotransferase: RE409_15640.
(2) 4-Methyl-2-oxopentanoate + Enzyme N6-(lipoyl)lysine => [Dihydrolipoyllysine-residue (2-methylpropanoyl)transferase] S-(3-methylbutanoyl)dihydrolipoyllysine. 4-Methyl-2-oxopentanoate + Thiamin diphosphate <=> 3-Methyl-1-hydroxybutyl-ThPP + CO2 (R07601, EC 1.2.4.4). Catalysed by 2-oxoisovalerate dehydrogenase E1 component subunit alpha: pdhA (RE409_05855), RE409_11885, RE409_18560; 2-oxoisovalerate dehydrogenase E1 component subunit beta: RE409_05860, RE409_11890, RE409_18555. Then: 3-Methyl-1-hydroxybutyl-ThPP + Enzyme N6-(lipoyl)lysine <=> [Dihydrolipoyllysine-residue (2-methylpropanoyl)transferase] S-(3-methylbutanoyl)dihydrolipoyllysine + Thiamin diphosphate (R07602, EC 1.2.4.4). Catalysed by 2-oxoisovalerate dehydrogenase E1 component subunit alpha: pdhA, RE409_11885, RE409_18560; 2-oxoisovalerate dehydrogenase E1 component subunit beta: RE409_05860, RE409_11890, RE409_18555.
(3) [Dihydrolipoyllysine-residue (2-methylpropanoyl)transferase] S-(3-methylbutanoyl)dihydrolipoyllysine => 3-Methylbutanoyl-CoA + Enzyme N6-(dihydrolipoyl)lysine. 3-Methylbutanoyl-CoA + Enzyme N6-(dihydrolipoyl)lysine <=> CoA + [Dihydrolipoyllysine-residue (2-methylpropanoyl)transferase] S-(3-methylbutanoyl)dihydrolipoyllysine (R04097, EC 2.3.1.168). Catalysed by 2-oxoisovalerate dehydrogenase E2 component (dihydrolipoyl transacylase): RE409_11895, RE409_18550.
(4) Enzyme N6-(dihydrolipoyl)lysine => Enzyme N6-(lipoyl)lysine. Enzyme N6-(dihydrolipoyl)lysine + NAD+ <=> Enzyme N6-(lipoyl)lysine + NADH + H+ (R07618, EC 1.8.1.4). Catalysed by dihydrolipoyl dehydrogenase: lpdA (RE409_05870), lpdA (RE409_07945), lpdA (RE409_13880), lpdA (RE409_14690), lpdA (RE409_18565).
(5) From the product of step 3: 3-Methylbutanoyl-CoA => 3-Methylcrotonyl-CoA. 3-Methylbutanoyl-CoA + FAD <=> 3-Methylcrotonyl-CoA + FADH2 (R04095, EC 1.3.8.7). Catalysed by acyl-CoA dehydrogenase: RE409_07595, RE409_12505, RE409_13460, RE409_15275, RE409_15355, RE409_29355.
(6) 3-Methylcrotonyl-CoA => 3-Methylglutaconyl-CoA. Reaction R04138. No gene is listed for this step.
(7) 3-Methylglutaconyl-CoA <=> (S)-3-Hydroxy-3-methylglutaryl-CoA. Reaction R02085. No gene is listed for this step.
(8) (S)-3-Hydroxy-3-methylglutaryl-CoA => Acetoacetate. (S)-3-Hydroxy-3-methylglutaryl-CoA <=> Acetyl-CoA + Acetoacetate (R01360, EC 4.1.3.4). Catalysed by hydroxymethylglutaryl-CoA lyase: RE409_03235, RE409_12865, RE409_29305.

Propanoyl-CoA metabolism, propanoyl-CoA => succinyl-CoA (module M00741, partly present)
(1) Propanoyl-CoA => (S)-Methylmalonyl-CoA. ATP + Propanoyl-CoA + HCO3- <=> ADP + Orthophosphate + (S)-Methylmalonyl-CoA (R01859, EC 6.4.1.3). Catalysed by propionyl-CoA carboxylase beta subunit: RE409_18490.
(2) (S)-Methylmalonyl-CoA <=> (R)-Methylmalonyl-CoA. (R)-Methylmalonyl-CoA <=> (S)-Methylmalonyl-CoA (R02765, EC 5.1.99.1). Catalysed by methylmalonyl-CoA/ethylmalonyl-CoA epimerase: mce (RE409_18495).
(3) (R)-Methylmalonyl-CoA <=> Succinyl-CoA (R00833, EC 5.4.99.2). Catalysed by methylmalonyl-CoA mutase: scpA (RE409_18540), RE409_18545.

Further reactions
L-Leucine <=> 4-Methyl-2-oxopentanoate. L-Leucine + H2O + NAD+ <=> 4-Methyl-2-oxopentanoate + Ammonia + NADH + H+ (R01088, EC 1.4.1.9). Catalysed by leucine dehydrogenase: bcd (RE409_18570).
3-Methyl-2-oxobutanoic acid + Thiamin diphosphate => 2-Methyl-1-hydroxypropyl-ThPP. 3-Methyl-2-oxobutanoic acid + Thiamin diphosphate <=> 2-Methyl-1-hydroxypropyl-ThPP + CO2 (R07599, EC 1.2.4.4). Catalysed by 2-oxoisovalerate dehydrogenase E1 component subunit alpha: pdhA, RE409_11885, RE409_18560; 2-oxoisovalerate dehydrogenase E1 component subunit beta: RE409_05860, RE409_11890, RE409_18555.
2-Methyl-1-hydroxypropyl-ThPP + Enzyme N6-(lipoyl)lysine <=> [Dihydrolipoyllysine-residue (2-methylpropanoyl)transferase] S-(2-methylpropanoyl)dihydrolipoyllysine + Thiamin diphosphate (R07600, EC 1.2.4.4). Catalysed by 2-oxoisovalerate dehydrogenase E1 component subunit alpha: pdhA, RE409_11885, RE409_18560; 2-oxoisovalerate dehydrogenase E1 component subunit beta: RE409_05860, RE409_11890, RE409_18555.
(S)-3-Methyl-2-oxopentanoic acid + Thiamin diphosphate => 2-Methyl-1-hydroxybutyl-ThPP. (S)-3-Methyl-2-oxopentanoic acid + Thiamin diphosphate <=> 2-Methyl-1-hydroxybutyl-ThPP + CO2 (R07603, EC 1.2.4.4). Catalysed by 2-oxoisovalerate dehydrogenase E1 component subunit alpha: pdhA, RE409_11885, RE409_18560; 2-oxoisovalerate dehydrogenase E1 component subunit beta: RE409_05860, RE409_11890, RE409_18555.
Enzyme N6-(lipoyl)lysine + 2-Methyl-1-hydroxybutyl-ThPP => [Dihydrolipoyllysine-residue (2-methylpropanoyl)transferase] S-(2-methylbutanoyl)dihydrolipoyllysine + Thiamin diphosphate. 2-Methyl-1-hydroxybutyl-ThPP + Enzyme N6-(lipoyl)lysine <=> [Dihydrolipoyllysine-residue (2-methylpropanoyl)transferase] S-(2-methylbutanoyl)dihydrolipoyllysine + Thiamin diphosphate (R07604, EC 1.2.4.4). Catalysed by 2-oxoisovalerate dehydrogenase E1 component subunit alpha: pdhA, RE409_11885, RE409_18560; 2-oxoisovalerate dehydrogenase E1 component subunit beta: RE409_05860, RE409_11890, RE409_18555.
[Dihydrolipoyllysine-residue (2-methylpropanoyl)transferase] S-(2-methylbutanoyl)dihydrolipoyllysine => (S)-2-Methylbutanoyl-CoA + Enzyme N6-(dihydrolipoyl)lysine. (S)-2-Methylbutanoyl-CoA + Enzyme N6-(dihydrolipoyl)lysine <=> CoA + [Dihydrolipoyllysine-residue (2-methylpropanoyl)transferase] S-(2-methylbutanoyl)dihydrolipoyllysine (R03174, EC 2.3.1.168). Catalysed by 2-oxoisovalerate dehydrogenase E2 component (dihydrolipoyl transacylase): RE409_11895, RE409_18550.
(S)-2-Methylbutanoyl-CoA => 2-Methylbut-2-enoyl-CoA. (S)-2-Methylbutanoyl-CoA + Acceptor <=> 2-Methylbut-2-enoyl-CoA + Reduced acceptor (R03172, EC 1.3.8.1, 1.3.8.7). Catalysed by butyryl-CoA dehydrogenase: RE409_05675, RE409_26800; acyl-CoA dehydrogenase: RE409_07595, RE409_12505, RE409_13460, RE409_15275, RE409_15355, RE409_29355.
2-Methylbut-2-enoyl-CoA => (2S,3S)-3-Hydroxy-2-methylbutanoyl-CoA. (2S,3S)-3-Hydroxy-2-methylbutanoyl-CoA <=> 2-Methylbut-2-enoyl-CoA + H2O (R04204, EC 4.2.1.17). Catalysed by enoyl-CoA hydratase: RE409_05515.
2-Methylacetoacetyl-CoA => Propanoyl-CoA + Acetyl-CoA. Propanoyl-CoA + Acetyl-CoA <=> CoA + 2-Methylacetoacetyl-CoA (R00927, EC 2.3.1.16). Catalysed by acetyl-CoA acyltransferase: RE409_03485, RE409_25495.
Acetyl-CoA <=> Acetoacetyl-CoA. 2 Acetyl-CoA <=> CoA + Acetoacetyl-CoA (R00238, EC 2.3.1.16, 2.3.1.9). Catalysed by acetyl-CoA C-acetyltransferase: RE409_10685, RE409_10695, RE409_12775, RE409_21200, RE409_22330, RE409_26815, RE409_28200; acetyl-CoA acyltransferase: RE409_03485, RE409_25495.
[Dihydrolipoyllysine-residue (2-methylpropanoyl)transferase] S-(2-methylpropanoyl)dihydrolipoyllysine => 2-Methylpropanoyl-CoA + Enzyme N6-(dihydrolipoyl)lysine. 2-Methylpropanoyl-CoA + Enzyme N6-(dihydrolipoyl)lysine <=> CoA + [Dihydrolipoyllysine-residue (2-methylpropanoyl)transferase] S-(2-methylpropanoyl)dihydrolipoyllysine (R02662, EC 2.3.1.168). Catalysed by 2-oxoisovalerate dehydrogenase E2 component (dihydrolipoyl transacylase): RE409_11895, RE409_18550.
2-Methylpropanoyl-CoA => 2-Methylprop-2-enoyl-CoA. 2-Methylpropanoyl-CoA + Acceptor <=> 2-Methylprop-2-enoyl-CoA + Reduced acceptor (R02661, EC 1.3.8.1, 1.3.8.7). Catalysed by butyryl-CoA dehydrogenase: RE409_05675, RE409_26800; acyl-CoA dehydrogenase: RE409_07595, RE409_12505, RE409_13460, RE409_15275, RE409_15355, RE409_29355.
2-Methylprop-2-enoyl-CoA => (S)-3-Hydroxyisobutyryl-CoA. 2-Methylprop-2-enoyl-CoA + H2O <=> (S)-3-Hydroxyisobutyryl-CoA (R04224, EC 4.2.1.17). Catalysed by enoyl-CoA hydratase: RE409_05515.
(S)-3-Hydroxyisobutyrate <=> (S)-Methylmalonate semialdehyde. (S)-3-Hydroxyisobutyrate + NAD+ <=> (S)-Methylmalonate semialdehyde + NADH + H+ (R05066, EC 1.1.1.31). Catalysed by 3-hydroxyisobutyrate dehydrogenase: RE409_04550.
(S)-Methylmalonate semialdehyde => Methylmalonate. (S)-Methylmalonate semialdehyde + NAD+ + H2O <=> Methylmalonate + NADH + H+ (R03869, EC 1.2.1.3). Catalysed by aldehyde dehydrogenase (NAD+): RE409_05525, RE409_07345, RE409_15890.
3-Methylcrotonyl-CoA <=> 3-Hydroxyisovaleryl-CoA. 3-Hydroxyisovaleryl-CoA <=> 3-Methylcrotonyl-CoA + H2O (R04137, EC 4.2.1.17). Catalysed by enoyl-CoA hydratase: RE409_05515.
Acetoacetate <=> Acetoacetyl-CoA. Succinyl-CoA + Acetoacetate <=> Succinate + Acetoacetyl-CoA (R00410, EC 2.8.3.5). Catalysed by 3-oxoacid CoA-transferase subunit A: RE409_12790, RE409_28220; 3-oxoacid CoA-transferase subunit B: RE409_12795, RE409_28215.
Acetoacetate => Acetoacetyl-CoA. ATP + Acetoacetate + CoA <=> AMP + Diphosphate + Acetoacetyl-CoA (R01357, EC 6.2.1.16). Catalysed by acetoacetyl-CoA synthetase: RE409_13910.
L-Valine <=> 3-Methyl-2-oxobutanoic acid. L-Valine + 2-Oxoglutarate <=> 3-Methyl-2-oxobutanoic acid + L-Glutamate (R01214, EC 2.6.1.42). Catalysed by branched-chain amino acid aminotransferase: RE409_15640.
L-Valine <=> 3-Methyl-2-oxobutanoic acid. L-Valine + H2O + NAD+ <=> 3-Methyl-2-oxobutanoic acid + Ammonia + NADH + H+ (R01434, EC 1.4.1.9). Catalysed by leucine dehydrogenase: bcd.
2-Methyl-3-oxopropanoate => Propanoyl-CoA. 2-Methyl-3-oxopropanoate + CoA + NAD+ <=> Propanoyl-CoA + CO2 + NADH + H+ (R00922, EC 1.2.1.27). Catalysed by malonate-semialdehyde dehydrogenase (acetylating) / methylmalonate-semialdehyde dehydrogenase: RE409_04555, RE409_14590, RE409_15770, RE409_30135.
L-Isoleucine => (S)-3-Methyl-2-oxopentanoic acid. L-Isoleucine + H2O + Oxygen <=> (S)-3-Methyl-2-oxopentanoic acid + Ammonia + Hydrogen peroxide (R02197, EC 1.4.3.2). Catalysed by L-amino-acid oxidase: RE409_30475.
L-Isoleucine <=> (S)-3-Methyl-2-oxopentanoic acid. L-Isoleucine + 2-Oxoglutarate <=> (S)-3-Methyl-2-oxopentanoic acid + L-Glutamate (R02199, EC 2.6.1.42). Catalysed by branched-chain amino acid aminotransferase: RE409_15640.
